A KEGG organism pathway
Organism: Xylanimonas cellulosilytica (Prokaryotes > Bacteria > Actinomycetota > Xylanimonas)
Projected from a reference pathway through KEGG orthologs, so not all of it need apply to this organism.

Interactions and regulation (reference wiring, genes placed by orthology):
- Key: -> activation, -| inhibition, => induced expression, =| repressed expression, --- binding, -+- dissociation, ..> indirect effect, -/- lost interaction, ... state change.
- Vancomycin is linked to Xcel_1425 [vanSAc] (relation type not given)
- Xcel_1425 [vanSAc] -> Xcel_1424 [vanRAc] (phosphorylation)
- Xcel_1424 [vanRAc] => Xcel_1423 [vanY]/Xcel_1721 [vanY]

Genes:
- Xcel_1425: histidine kinase [K18351; EC 2.7.13.3]
- Xcel_1424: two component transcriptional regulator, winged helix family [K18352]
- Xcel_2285: D-alanine/D-alanine ligase [K01921; EC 6.3.2.4]
- Xcel_3371: D-alanine/D-alanine ligase [K01921; EC 6.3.2.4]
- Xcel_0673: alanine racemase [K01775; EC 5.1.1.1]
- Xcel_1280: UDP-N-acetylmuramoylalanyl-D-glutamyl-2,6-diamin opimelate/D-alanyl-D-alanylligase [K01929; EC 6.3.2.10]
- Xcel_1281: phospho-N-acetylmuramoyl-pentapeptide-transferase [K01000; EC 2.7.8.13]
- Xcel_1284: UDP-N-acetylglucosamine--N-acetylmuramyl-(pentapeptide) pyrophosphoryl-undecaprenol N-acetylglucosamine transferase [K02563; EC 2.4.1.227]
- Xcel_1423: peptidase M15B and M15C DD-carboxypeptidase VanY/endolysin [K07260; EC 3.4.17.14]
- Xcel_1721: peptidase M15B and M15C DD-carboxypeptidase VanY/endolysin [K07260; EC 3.4.17.14]

The pathway described above: Vancomycin resistance - Xylanimonas cellulosilytica
KEGG pathway xce01502
Class: Human Diseases > Drug resistance: antimicrobial
